Ligand: LRRTM1
Organism: Sus scrofa

Receptors in cell-cell communication lists:
1. NRXN1: listed by ConnectomeDB2025; inferred from the human pair; PMID 20519524, 30262834
2. NRXN3: listed by ConnectomeDB2025; inferred from the human pair; PMID 20519524